EMBL GEMs Brevundimonas abyssalis TAR 001: Glycerophospholipid metabolism
Organism: Brevundimonas abyssalis TAR 001
48 reactions and 4 genes.
The model file names no subsystems; reactions are grouped by the subsystem or pathway that their identifiers have in BiGG, VMH, KEGG or MetaCyc, so a group may be only a fragment of its pathway.

1. 2-acyl-glycerophospho-ethanolamine acyltransferase (n-C12:0) (2AGPEAT120)
   2-Acyl-sn-glycero-3-phosphoethanolamine (n-C12:0) + ATP + Dodecanoate (n-C12:0) => AMP + Phosphatidylethanolamine (didodecanoyl, n-C12:0) + Diphosphate  (cytosol)

2. 2-acyl-glycerophospho-ethanolamine acyltransferase (n-C14:0) (2AGPEAT140)
   2-Acyl-sn-glycero-3-phosphoethanolamine (n-C14:0) + ATP + Tetradecanoate (n-C14:0) => AMP + Phosphatidylethanolamine (ditetradecanoyl, n-C14:0) + Diphosphate  (cytosol)

3. 2-acyl-glycerophospho-ethanolamine acyltransferase (n-C14:1) (2AGPEAT141)
   2-Acyl-sn-glycero-3-phosphoethanolamine (n-C14:1) + ATP + Tetradecenoate (n-C14:1) => AMP + Phosphatidylethanolamine (ditetradec-7-enoyl, n-C14:1) + Diphosphate  (cytosol)

4. 2-acyl-glycerophospho-ethanolamine acyltransferase (n-C16:0) (2AGPEAT160), EC 2.3.1.40
   2-Acyl-sn-glycero-3-phosphoethanolamine (n-C16:0) + ATP + Hexadecanoate (n-C16:0) => AMP + Phosphatidylethanolamine (dihexadecanoyl, n-C16:0) + Diphosphate  (cytosol)

5. 2-acyl-glycerophospho-ethanolamine acyltransferase (n-C16:1) (2AGPEAT161)
   2-Acyl-sn-glycero-3-phosphoethanolamine (n-C16:1) + ATP + Hexadecenoate (n-C16:1) => AMP + Phosphatidylethanolamine (dihexadec-9enoyl, n-C16:1) + Diphosphate  (cytosol)

6. 2-acyl-glycerophospho-ethanolamine acyltransferase (n-C18:0) (2AGPEAT180), EC 2.3.1.40
   2-Acyl-sn-glycero-3-phosphoethanolamine (n-C18:0) + ATP + Octadecanoate (n-C18:0) => AMP + Phosphatidylethanolamine (dioctadecanoyl, n-C18:0) + Diphosphate  (cytosol)

7. 2-acyl-glycerophospho-ethanolamine acyltransferase (n-C18:1) (2AGPEAT181)
   2-Acyl-sn-glycero-3-phosphoethanolamine (n-C18:1) + ATP + Octadecenoate (n-C18:1) => AMP + Phosphatidylethanolamine (dioctadec-11-enoyl, n-C18:1) + Diphosphate  (cytosol)

8. 2-acyl-glycerophospho-glycerol acyltransferase (n-C16:0) (2AGPGAT160)
   2-Acyl-sn-glycero-3-phosphoglycerol (n-C16:0) + ATP + Hexadecanoate (n-C16:0) => AMP + Phosphatidylglycerol (dihexadecanoyl, n-C16:0) + Diphosphate  (cytosol)

9. Acyl-(acyl carrier protein):phosphate acyltransferase (C12:0) (ACPPAT120)
   Dodecanoyl-ACP (n-C12:0ACP) + H+ + Phosphate => Acyl carrier protein + Dodecanoly-phosphate (n-C12:0)  (cytosol)

10. Acyl-phosphate:glycerol-3-phosphate acyltransferase (C12:0) (APG3PAT120)
   Dodecanoly-phosphate (n-C12:0) + Glycerol 3-phosphate => 1-dodecanoyl-sn-glycerol 3-phosphate + H+ + Phosphate  (cytosol)
   Genes: WP_021696003.1

11. 1-tetradecanoyl-sn-glycerol 3-phosphate O-acyltransferase (n-C12:0) (AGPAT120), EC 2.3.1.51
   1-dodecanoyl-sn-glycerol 3-phosphate + Dodecanoyl-ACP (n-C12:0ACP) => Acyl carrier protein + 1,2-didodecanoyl-sn-glycerol 3-phosphate  (cytosol)
   Genes: WP_045319152.1

12. Acyl-(acyl carrier protein):phosphate acyltransferase (C14:0) (ACPPAT140)
   H+ + Myristoyl-ACP (n-C14:0ACP) + Phosphate => Acyl carrier protein + Tetradecanoyl-phosphate (n-C14:0)  (cytosol)

13. Acyl-phosphate:glycerol-3-phosphate acyltransferase (C14:0) (APG3PAT140)
   Glycerol 3-phosphate + Tetradecanoyl-phosphate (n-C14:0) => 1-tetradecanoyl-sn-glycerol 3-phosphate + H+ + Phosphate  (cytosol)
   Genes: WP_021696003.1

14. 1-tetradecanoyl-sn-glycerol 3-phosphate O-acyltransferase (n-C14:0) (AGPAT140), EC 2.3.1.51
   1-tetradecanoyl-sn-glycerol 3-phosphate + Myristoyl-ACP (n-C14:0ACP) => Acyl carrier protein + 1,2-ditetradecanoyl-sn-glycerol 3-phosphate  (cytosol)
   Genes: WP_045319152.1

15. Acyl-(acyl carrier protein):phosphate acyltransferase (C14:1) (ACPPAT141)
   H+ + Phosphate + Cis-tetradec-7-enoyl-[acyl-carrier protein] (n-C14:1) => Acyl carrier protein + Tetradecanoyl-phosphate (n-C14:1)  (cytosol)

16. Acyl-phosphate:glycerol-3-phosphate acyltransferase (C14:1) (APG3PAT141)
   Glycerol 3-phosphate + Tetradecanoyl-phosphate (n-C14:1) => 1-tetradec-7-enoyl-sn-glycerol 3-phosphate + H+ + Phosphate  (cytosol)
   Genes: WP_021696003.1

17. 1-tetradec-7-enoyl-sn-glycerol 3-phosphate O-acyltransferase (n-C14:1) (AGPAT141), EC 2.3.1.51
   1-tetradec-7-enoyl-sn-glycerol 3-phosphate + Cis-tetradec-7-enoyl-[acyl-carrier protein] (n-C14:1) => Acyl carrier protein + 1,2-ditetradec-7-enoyl-sn-glycerol 3-phosphate  (cytosol)
   Genes: WP_045319152.1

18. Acyl-(acyl carrier protein):phosphate acyltransferase (C16:0) (ACPPAT160)
   H+ + Palmitoyl-ACP (n-C16:0ACP) + Phosphate => Acyl carrier protein + Hexadecanoyl-phosphate (n-C16:0)  (cytosol)

19. Acyl-phosphate:glycerol-3-phosphate acyltransferase (C16:0) (APG3PAT160)
   Glycerol 3-phosphate + Hexadecanoyl-phosphate (n-C16:0) => 1-hexadecanoyl-sn-glycerol 3-phosphate + H+ + Phosphate  (cytosol)
   Genes: WP_021696003.1

20. 1-hexadecanoyl-sn-glycerol 3-phosphate O-acyltransferase (n-C16:0) (AGPAT160), EC 2.3.1.51
   1-hexadecanoyl-sn-glycerol 3-phosphate + Palmitoyl-ACP (n-C16:0ACP) => Acyl carrier protein + 1,2-dihexadecanoyl-sn-glycerol 3-phosphate  (cytosol)
   Genes: WP_045319152.1

21. Acyl-(acyl carrier protein):phosphate acyltransferase (C16:1) (ACPPAT161)
   H+ + Cis-hexadec-9-enoyl-[acyl-carrier protein] (n-C16:1) + Phosphate => Acyl carrier protein + Hexadecanoyl-phosphate (n-C16:1)  (cytosol)

22. Acyl-phosphate:glycerol-3-phosphate acyltransferase (C16:1) (APG3PAT161)
   Glycerol 3-phosphate + Hexadecanoyl-phosphate (n-C16:1) => 1-hexadec-9-enoyl-sn-glycerol 3-phosphate + H+ + Phosphate  (cytosol)
   Genes: WP_021696003.1

23. 1-hexadec-7-enoyl-sn-glycerol 3-phosphate O-acyltransferase (n-C16:1) (AGPAT161), EC 2.3.1.51
   1-hexadec-9-enoyl-sn-glycerol 3-phosphate + Cis-hexadec-9-enoyl-[acyl-carrier protein] (n-C16:1) => Acyl carrier protein + 1,2-dihexadec-9-enoyl-sn-glycerol 3-phosphate  (cytosol)
   Genes: WP_045319152.1

24. Acyl-(acyl carrier protein):phosphate acyltransferase (C18:1) (ACPPAT181)
   H+ + Cis-octadec-11-enoyl-[acyl-carrier protein] (n-C18:1) + Phosphate => Acyl carrier protein + Octadecanoyl-phosphate (n-C18:1)  (cytosol)

25. Acyl-phosphate:glycerol-3-phosphate acyltransferase (C18:1) (APG3PAT181)
   Glycerol 3-phosphate + Octadecanoyl-phosphate (n-C18:1) => 1-octadec-11-enoyl-sn-glycerol 3-phosphate + H+ + Phosphate  (cytosol)
   Genes: WP_021696003.1

26. 1-octadec-7-enoyl-sn-glycerol 3-phosphate O-acyltransferase (n-C18:1) (AGPAT181), EC 2.3.1.51
   1-octadec-11-enoyl-sn-glycerol 3-phosphate + Cis-octadec-11-enoyl-[acyl-carrier protein] (n-C18:1) => Acyl carrier protein + 1,2-dioctadec-11-enoyl-sn-glycerol 3-phosphate  (cytosol)
   Genes: WP_045319152.1

27. Glycerophosphodiester phosphodiesterase (Glycerophosphoethanolamine) (GPDDA2), EC 3.1.4.46
   Sn-Glycero-3-phosphoethanolamine + H2O => Ethanolamine + Glycerol 3-phosphate + H+  (cytosol)
   Genes: WP_021698161.1

28. Glycerol-3-phosphate dehydrogenase (NAD) (G3PD1), EC 1.1.1.94
   Glycerol 3-phosphate + Nicotinamide adenine dinucleotide <=> Dihydroxyacetone phosphate + H+ + Nicotinamide adenine dinucleotide - reduced  (cytosol)
   Genes: WP_045318822.1

29. Phospholipase A1 (phosphatidylethanolamine, n-C12:0) (periplasm) (PLIPA1E120pp)
   H2O + Phosphatidylethanolamine (didodecanoyl, n-C12:0) => 2-Acyl-sn-glycero-3-phosphoethanolamine (n-C12:0) + Dodecanoate (n-C12:0) + H+  (periplasm)

30. Phospholipase A1 (phosphatidylethanolamine, n-C14:0) (periplasm) (PLIPA1E140pp)
   H2O + Phosphatidylethanolamine (ditetradecanoyl, n-C14:0) => 2-Acyl-sn-glycero-3-phosphoethanolamine (n-C14:0) + H+ + Tetradecanoate (n-C14:0)  (periplasm)

31. Phospholipase A1 (phosphatidylethanolamine, n-C14:1) (periplasm) (PLIPA1E141pp)
   H2O + Phosphatidylethanolamine (ditetradec-7-enoyl, n-C14:1) => 2-Acyl-sn-glycero-3-phosphoethanolamine (n-C14:1) + H+ + Tetradecenoate (n-C14:1)  (periplasm)

32. Phospholipase A1 (phosphatidylethanolamine, n-C16:0) (periplasm) (PLIPA1E160pp), EC 3.1.1.32
   H2O + Phosphatidylethanolamine (dihexadecanoyl, n-C16:0) => 2-Acyl-sn-glycero-3-phosphoethanolamine (n-C16:0) + H+ + Hexadecanoate (n-C16:0)  (periplasm)

33. Phospholipase A1 (phosphatidylethanolamine, n-C16:1) (periplasm) (PLIPA1E161pp)
   H2O + Phosphatidylethanolamine (dihexadec-9enoyl, n-C16:1) => 2-Acyl-sn-glycero-3-phosphoethanolamine (n-C16:1) + H+ + Hexadecenoate (n-C16:1)  (periplasm)

34. Phospholipase A1 (phosphatidylethanolamine, n-C18:0) (periplasm) (PLIPA1E180pp), EC 3.1.1.32
   H2O + Phosphatidylethanolamine (dioctadecanoyl, n-C18:0) => 2-Acyl-sn-glycero-3-phosphoethanolamine (n-C18:0) + H+ + Octadecanoate (n-C18:0)  (periplasm)

35. Phospholipase A1 (phosphatidylethanolamine, n-C18:1) (periplasm) (PLIPA1E181pp)
   H2O + Phosphatidylethanolamine (dioctadec-11-enoyl, n-C18:1) => 2-Acyl-sn-glycero-3-phosphoethanolamine (n-C18:1) + H+ + Octadecenoate (n-C18:1)  (periplasm)

36. Phospholipase A1 (phosphatidylglycerol, n-C16:0) (periplasm) (PLIPA1G160pp)
   H2O + Phosphatidylglycerol (dihexadecanoyl, n-C16:0) => 2-Acyl-sn-glycero-3-phosphoglycerol (n-C16:0) + H+ + Hexadecanoate (n-C16:0)  (periplasm)

37. Phospholipase A2 (phosphatidate, n-C12:0) (periplasm) (PLIPA2A120pp), EC 3.1.1.4
   H2O + 1,2-didodecanoyl-sn-glycerol 3-phosphate => 1-dodecanoyl-sn-glycerol 3-phosphate + Dodecanoate (n-C12:0) + H+  (periplasm)

38. Lysophospholipase L1 (2-acylglycerophosphotidate, n-C12:0) (periplasm) (LPLIPAL1A120pp), EC 3.1.1.5
   1-dodecanoyl-sn-glycerol 3-phosphate + H2O => Dodecanoate (n-C12:0) + Glycerol 3-phosphate + H+  (periplasm)

39. Phospholipase A2 (phosphatidate, n-C14:0) (periplasm) (PLIPA2A140pp), EC 3.1.1.4
   H2O + 1,2-ditetradecanoyl-sn-glycerol 3-phosphate => 1-tetradecanoyl-sn-glycerol 3-phosphate + H+ + Tetradecanoate (n-C14:0)  (periplasm)

40. Lysophospholipase L1 (2-acylglycerophosphotidate, n-C14:0) (periplasm) (LPLIPAL1A140pp), EC 3.1.1.5
   1-tetradecanoyl-sn-glycerol 3-phosphate + H2O => Glycerol 3-phosphate + H+ + Tetradecanoate (n-C14:0)  (periplasm)

41. Phospholipase A2 (phosphatidate, n-C14:1) (periplasm) (PLIPA2A141pp), EC 3.1.1.4
   H2O + 1,2-ditetradec-7-enoyl-sn-glycerol 3-phosphate => 1-tetradec-7-enoyl-sn-glycerol 3-phosphate + H+ + Tetradecenoate (n-C14:1)  (periplasm)

42. Lysophospholipase L1 (2-acylglycerophosphotidate, n-C14:1) (periplasm) (LPLIPAL1A141pp), EC 3.1.1.5
   1-tetradec-7-enoyl-sn-glycerol 3-phosphate + H2O => Glycerol 3-phosphate + H+ + Tetradecenoate (n-C14:1)  (periplasm)

43. Phospholipase A2 (phosphatidate, n-C16:0) (periplasm) (PLIPA2A160pp), EC 3.1.1.4
   H2O + 1,2-dihexadecanoyl-sn-glycerol 3-phosphate => 1-hexadecanoyl-sn-glycerol 3-phosphate + H+ + Hexadecanoate (n-C16:0)  (periplasm)

44. Lysophospholipase L1 (2-acylglycerophosphotidate, n-C16:0) (periplasm) (LPLIPAL1A160pp), EC 3.1.1.5
   1-hexadecanoyl-sn-glycerol 3-phosphate + H2O => Glycerol 3-phosphate + H+ + Hexadecanoate (n-C16:0)  (periplasm)

45. Phospholipase A2 (phosphatidate, n-C16:1) (periplasm) (PLIPA2A161pp)
   H2O + 1,2-dihexadec-9-enoyl-sn-glycerol 3-phosphate => 1-hexadec-9-enoyl-sn-glycerol 3-phosphate + H+ + Hexadecenoate (n-C16:1)  (periplasm)

46. Lysophospholipase L1 (2-acylglycerophosphotidate, n-C16:1) (periplasm) (LPLIPAL1A161pp)
   1-hexadec-9-enoyl-sn-glycerol 3-phosphate + H2O => Glycerol 3-phosphate + H+ + Hexadecenoate (n-C16:1)  (periplasm)

47. Phospholipase A2 (phosphatidate, n-C18:1) (periplasm) (PLIPA2A181pp)
   H2O + 1,2-dioctadec-11-enoyl-sn-glycerol 3-phosphate => 1-octadec-11-enoyl-sn-glycerol 3-phosphate + H+ + Octadecenoate (n-C18:1)  (periplasm)

48. Lysophospholipase L1 (2-acylglycerophosphotidate, n-C18:1) (periplasm) (LPLIPAL1A181pp)
   1-octadec-11-enoyl-sn-glycerol 3-phosphate + H2O => Glycerol 3-phosphate + H+ + Octadecenoate (n-C18:1)  (periplasm)

Genes: WP_045319152.1, WP_021696003.1, WP_045318822.1, WP_021698161.1